# Amino sugar and nucleotide sugar metabolism - Eubacterium maltosivorans
KEGG pathway emt00520
Organism: Eubacterium maltosivorans (Prokaryotes > Bacteria > Clostridia > Eubacterium)
Derived from the reference map by orthology, which does not show that the pathway is active here.
Class: Metabolism > Glycan biosynthesis and metabolism

UDP-MurNAc biosynthesis, Fru-6P => UDP-MurNAc (module M00995, complete in this genome):
1. D-Fructose 6-phosphate => D-Glucosamine 6-phosphate. L-Glutamine + D-Fructose 6-phosphate <=> L-Glutamate + D-Glucosamine 6-phosphate (R00768, EC 2.6.1.16). Catalysed by glutamine---fructose-6-phosphate transaminase (isomerizing): glmS (CPZ25_014995).
2. D-Glucosamine 6-phosphate <=> alpha-D-Glucosamine 1-phosphate. alpha-D-Glucosamine 1-phosphate <=> D-Glucosamine 6-phosphate (R02060, EC 5.4.2.10). Catalysed by phosphoglucosamine mutase: CPZ25_003445.
3. alpha-D-Glucosamine 1-phosphate => N-Acetyl-alpha-D-glucosamine 1-phosphate. Acetyl-CoA + alpha-D-Glucosamine 1-phosphate <=> CoA + N-Acetyl-alpha-D-glucosamine 1-phosphate (R05332, EC 2.3.1.157). Catalysed by bifunctional UDP-N-acetylglucosamine pyrophosphorylase / glucosamine-1-phosphate N-acetyltransferase: glmU (CPZ25_009235).
4. N-Acetyl-alpha-D-glucosamine 1-phosphate => UDP-N-acetyl-alpha-D-glucosamine. UTP + N-Acetyl-alpha-D-glucosamine 1-phosphate <=> Diphosphate + UDP-N-acetyl-alpha-D-glucosamine (R00416, EC 2.7.7.23). Catalysed by bifunctional UDP-N-acetylglucosamine pyrophosphorylase / glucosamine-1-phosphate N-acetyltransferase: glmU.
5. UDP-N-acetyl-alpha-D-glucosamine => UDP-N-acetyl-3-(1-carboxyvinyl)-D-glucosamine. Phosphoenolpyruvate + UDP-N-acetyl-alpha-D-glucosamine <=> UDP-N-acetyl-3-(1-carboxyvinyl)-D-glucosamine + Orthophosphate (R00660, EC 2.5.1.7). Catalysed by UDP-N-acetylglucosamine 1-carboxyvinyltransferase: CPZ25_014040.
6. UDP-N-acetyl-3-(1-carboxyvinyl)-D-glucosamine => UDP-N-acetylmuramate. UDP-N-acetylmuramate + NAD+ <=> UDP-N-acetyl-3-(1-carboxyvinyl)-D-glucosamine + NADH + H+ (R03191, EC 1.3.1.98). Catalysed by UDP-N-acetylmuramate dehydrogenase: murB (CPZ25_008440). Alternatively: UDP-N-acetylmuramate + NADP+ <=> UDP-N-acetyl-3-(1-carboxyvinyl)-D-glucosamine + NADPH + H+ (R03192, EC 1.3.1.98). Catalysed by UDP-N-acetylmuramate dehydrogenase: murB.

UDP-Glc biosynthesis, Glc => UDP-Glc (module M00549, complete in this genome):
1. alpha-D-Glucose => alpha-D-Glucose 6-phosphate. ATP + alpha-D-Glucose <=> ADP + alpha-D-Glucose 6-phosphate (R01786, EC 2.7.1.2). Catalysed by glucokinase: CPZ25_014455.
2. alpha-D-Glucose 6-phosphate <=> D-Glucose 1-phosphate. D-Glucose 1-phosphate <=> alpha-D-Glucose 6-phosphate (R00959, EC 5.4.2.2). Catalysed by phosphoglucomutase: CPZ25_010905.
3. D-Glucose 1-phosphate <=> UDP-glucose. UTP + D-Glucose 1-phosphate <=> Diphosphate + UDP-glucose (R00289, EC 2.7.7.9). Catalysed by UTP--glucose-1-phosphate uridylyltransferase: galU (CPZ25_010910).

UDP-GlcA/GalA biosynthesis, UDP-Glc => UDP-GlcA => UDP-GalA (module M00999, complete in this genome):
1. UDP-glucose => UDP-glucuronate. UDP-glucose + H2O + 2 NAD+ <=> UDP-glucuronate + 2 NADH + 2 H+ (R00286, EC 1.1.1.22). Catalysed by UDPglucose 6-dehydrogenase: CPZ25_007600, CPZ25_005865, CPZ25_010915.
2. UDP-glucuronate <=> UDP-D-galacturonate (R01385, EC 5.1.3.6). Catalysed by UDP-glucuronate 4-epimerase: CPZ25_005870.

Further reactions:
* UDP-glucose <=> UDP-alpha-D-galactose (R00291, EC 5.1.3.2). Catalysed by UDP-glucose 4-epimerase: galE (CPZ25_002825), galE (CPZ25_004410).
* N-Acetyl-D-glucosamine 6-phosphate => D-Glucosamine 6-phosphate. N-Acetyl-D-glucosamine 6-phosphate + H2O <=> D-Glucosamine 6-phosphate + Acetate (R02059, EC 3.5.1.25). Catalysed by N-acetylglucosamine-6-phosphate deacetylase: nagA (CPZ25_012955).
* Chitobiose => N-Acetyl-D-glucosamine. Chitobiose + H2O <=> 2 N-Acetyl-D-glucosamine (R00022, EC 3.2.1.52). Catalysed by beta-N-acetylhexosaminidase: CPZ25_010210.
* alpha-D-Glucose 6-phosphate <=> beta-D-Fructose 6-phosphate (R02740, EC 5.3.1.9). Catalysed by glucose-6-phosphate isomerase: CPZ25_000915.
* alpha-D-Glucose 6-phosphate <=> D-Fructose 6-phosphate (R13199, EC 5.3.1.9). Catalysed by glucose-6-phosphate isomerase: CPZ25_000915.
* D-Glucose 1-phosphate <=> ADP-glucose. ATP + D-Glucose 1-phosphate <=> Diphosphate + ADP-glucose (R00948, EC 2.7.7.27). Catalysed by glucose-1-phosphate adenylyltransferase: CPZ25_009815, glgD (CPZ25_009820).
* D-Glucose => alpha-D-Glucose 6-phosphate. Protein N(pi)-phospho-L-histidine + D-Glucose <=> Protein histidine + alpha-D-Glucose 6-phosphate (R02738, EC 2.7.1.199). Catalysed by glucose PTS system EIICBA or EIICB component: CPZ25_020425.

Other genes on the map:
* CPZ25_005085: nucleotide sugar dehydrogenase [K13015; EC 1.1.1.136]
* CPZ25_005080: gfo/Idh/MocA family oxidoreductase [K13020; EC 1.1.1.335]

Modules complete in this genome:
* UDP-Glc biosynthesis, Glc => UDP-Glc (M00549)
* UDP-GlcNAc biosynthesis, prokaryotes, Fru-6P => UDP-GlcNAc (M00909)
* UDP-MurNAc biosynthesis, Fru-6P => UDP-MurNAc (M00995)
* UDP-GlcA/GalA biosynthesis, UDP-Glc => UDP-GlcA => UDP-GalA (M00999)
